# Taurine and hypotaurine metabolism - Pseudomonas brassicacearum subsp. brassicacearum NFM421
KEGG pathway pba00430
Organism: Pseudomonas brassicacearum subsp. brassicacearum NFM421 (Prokaryotes > Bacteria > other Gammaproteobacteria > Pseudomonas)
Derived from the reference map by orthology, which does not show that the pathway is active here.
Class: Metabolism > Metabolism of other amino acids

[Reactions]
- Acetyl-CoA <=> Acetyl phosphate. Acetyl-CoA + Orthophosphate <=> CoA + Acetyl phosphate (R00230, EC 2.3.1.8). Catalysed by phosphate acetyltransferase: PSEBR_a4723.
- L-Glutamate => 2-Oxoglutarate. L-Glutamate + NAD+ + H2O <=> 2-Oxoglutarate + Ammonia + NADH + H+ (R00243, EC 1.4.1.2). Catalysed by glutamate dehydrogenase: PSEBR_a3245.
- Taurine => 5-L-Glutamyl-taurine. (5-L-Glutamyl)-peptide + Taurine <=> Peptide + 5-L-Glutamyl-taurine (R01687, EC 2.3.2.2). Catalysed by gamma-glutamyltranspeptidase / glutathione hydrolase: PSEBR_a2357, PSEBR_a3547, PSEBR_a4774.
- Taurine => Aminoacetaldehyde + Sulfite. Taurine + 2-Oxoglutarate + Oxygen <=> Sulfite + Aminoacetaldehyde + Succinate + CO2 (R05320, EC 1.14.11.17). Catalysed by taurine dioxygenase: PSEBR_a274.
